One subsystem of 16bestgem Saccharina latissima FEMALE, a genome-scale metabolic model of Saccharina latissima: 9 reactions and 56 genes.

1. 6-phosphofructokinase (pyrophosphate)
   β-D-fructofuranose 6-phosphate + diphosphate <-> H+ + phosphate + β-D-fructofuranose 1,6-bisphosphate  (cytosol)
   Genes: (S_latissima_F_contig1251_1919_1 and S_latissima_F_contig448_11890_1) or (S_latissima_F_contig827_16132_1)

2. 1,6-Diphosphofructose aldolase
   β-D-fructofuranose 1,6-bisphosphate <-> D-glyceraldehyde 3-phosphate + glycerone phosphate  (cytosol)
   Genes: (S_latissima_F_contig845_16328_1) or (S_latissima_F_contig1303_2305_1 and S_latissima_F_contig1303_2304_1) or (S_latissima_F_contig1931_5635_1) or (S_latissima_F_contig233_7257_1) or (S_latissima_F_contig1816_5121_1) or (S_latissima_F_contig849_16365_1) or (S_latissima_F_contig1022_201_1) or (S_latissima_F_contig1314_2396_1) or (S_latissima_F_contig504_12655_1) or (S_latissima_F_contig1303_2304_1) or (S_latissima_F_contig1303_2305_1) or (S_latissima_F_contig504_12655_1 and S_latissima_F_contig1022_201_1) or (S_latissima_F_contig826_16117_1) or (S_latissima_F_contig1303_2306_1)

3. D-Glyceraldehyde-3-phosphate ketol-isomerase
   D-glyceraldehyde 3-phosphate <-> glycerone phosphate  (cytosol)
   Genes: (S_latissima_F_contig621_14029_1) or (S_latissima_F_contig108_662_1) or (S_latissima_F_contig1225_1744_1) or (S_latissima_F_contig1269_2040_1 and S_latissima_F_contig1225_1744_1) or (S_latissima_F_contig188_5360_1) or (S_latissima_F_contig1269_2040_1)

4. D-Glyceraldehyde-3-phosphate:NAD+ oxidoreductase(phosphorylating)
   D-glyceraldehyde 3-phosphate + phosphate + NAD+ <-> H+ + 3-phospho-D-glyceroyl phosphate + NADH  (cytosol)
   Genes: (S_latissima_F_contig499_12507_1) or (S_latissima_F_contig716_15027_1) or (S_latissima_F_contig108_662_1) or (S_latissima_F_contig781_15688_1) or (S_latissima_F_contig2288_7072_1) or (S_latissima_F_contig1375_2788_1) or (S_latissima_F_contig621_14029_1) or (S_latissima_F_contig108_662_1 and S_latissima_F_contig1375_2788_1)

5. ATP:3-phospho-D-glycerate 1-phosphotransferase
   3-phospho-D-glycerate + ATP <-> 3-phospho-D-glyceroyl phosphate + ADP  (cytosol)
   Genes: (S_latissima_F_contig1531_3731_1) or (S_latissima_F_contig191_5523_1) or (S_latissima_F_contig71_14946_1) or (S_latissima_F_contig1091_740_1) or (S_latissima_F_contig609_13915_1) or (S_latissima_F_contig188_5360_1) or (S_latissima_F_contig114_1157_1) or (S_latissima_F_contig1533_3742_1 and S_latissima_F_contig188_5360_1)

6. 2-Phospho-D-glycerate hydro-lyase
   2-phospho-D-glycerate <-> phosphoenolpyruvate + H2O  (cytosol)
   Genes: (S_latissima_F_contig1728_4737_1) or (S_latissima_F_contig852_16417_1) or (S_latissima_F_contig3633_10522_1) or (S_latissima_F_contig714_15008_1)

7. ATP:pyruvate O2-phosphotransferase
   H+ + phosphoenolpyruvate + ADP -> pyruvate + ATP  (cytosol)
   Genes: (S_latissima_F_contig1987_5863_1) or (S_latissima_F_contig3892_10900_1) or (S_latissima_F_contig340_10161_1) or (S_latissima_F_contig2708_8459_1) or (S_latissima_F_contig1409_2996_1)

8. 2-Phospho-D-glycerate 2,3-phosphomutase
   2-phospho-D-glycerate <-> 3-phospho-D-glycerate  (cytosol)
   Genes: (S_latissima_F_contig869_16549_1) or (S_latissima_F_contig122_1711_1) or (S_latissima_F_contig766_15516_1) or (S_latissima_F_contig8_15874_1 and S_latissima_F_contig412_11336_1) or (S_latissima_F_contig140_2959_1) or (S_latissima_F_contig412_11336_1) or (S_latissima_F_contig278_8630_1) or (S_latissima_F_contig241_7569_1) or (S_latissima_F_contig113_1073_1) or (S_latissima_F_contig1765_4887_1) or (S_latissima_F_contig1451_3298_1) or (S_latissima_F_contig376_10701_1)

9. 6-phosphofructokinase
   ATP + β-D-fructofuranose 6-phosphate -> H+ + ADP + β-D-fructofuranose 1,6-bisphosphate  (cytosol)
   Genes: (S_latissima_F_contig1251_1919_1 and S_latissima_F_contig448_11890_1) or (S_latissima_F_contig448_11890_1) or (S_latissima_F_contig1383_2839_1 and S_latissima_F_contig4033_11188_1) or (S_latissima_F_contig1251_1919_1) or (S_latissima_F_contig1195_1522_1) or (S_latissima_F_contig827_16132_1)

Genes: S_latissima_F_contig1251_1919_1, S_latissima_F_contig448_11890_1, S_latissima_F_contig827_16132_1, S_latissima_F_contig1728_4737_1, S_latissima_F_contig852_16417_1, S_latissima_F_contig3633_10522_1, S_latissima_F_contig714_15008_1, S_latissima_F_contig869_16549_1, S_latissima_F_contig122_1711_1, S_latissima_F_contig766_15516_1, S_latissima_F_contig8_15874_1, S_latissima_F_contig412_11336_1, S_latissima_F_contig140_2959_1, S_latissima_F_contig278_8630_1, S_latissima_F_contig241_7569_1, S_latissima_F_contig113_1073_1, S_latissima_F_contig1765_4887_1, S_latissima_F_contig1451_3298_1, S_latissima_F_contig376_10701_1, S_latissima_F_contig1383_2839_1, S_latissima_F_contig4033_11188_1, S_latissima_F_contig1195_1522_1, S_latissima_F_contig845_16328_1, S_latissima_F_contig1303_2305_1, S_latissima_F_contig1303_2304_1, S_latissima_F_contig1931_5635_1, S_latissima_F_contig233_7257_1, S_latissima_F_contig1816_5121_1, S_latissima_F_contig849_16365_1, S_latissima_F_contig1022_201_1, S_latissima_F_contig1314_2396_1, S_latissima_F_contig504_12655_1, S_latissima_F_contig826_16117_1, S_latissima_F_contig1303_2306_1, S_latissima_F_contig499_12507_1, S_latissima_F_contig716_15027_1, S_latissima_F_contig108_662_1, S_latissima_F_contig781_15688_1, S_latissima_F_contig2288_7072_1, S_latissima_F_contig1375_2788_1, S_latissima_F_contig621_14029_1, S_latissima_F_contig1987_5863_1, S_latissima_F_contig3892_10900_1, S_latissima_F_contig340_10161_1, S_latissima_F_contig2708_8459_1, S_latissima_F_contig1409_2996_1, S_latissima_F_contig1531_3731_1, S_latissima_F_contig191_5523_1, S_latissima_F_contig71_14946_1, S_latissima_F_contig1091_740_1, S_latissima_F_contig609_13915_1, S_latissima_F_contig188_5360_1, S_latissima_F_contig114_1157_1, S_latissima_F_contig1533_3742_1, S_latissima_F_contig1225_1744_1, S_latissima_F_contig1269_2040_1

Subsystem: glycolysis IV (plant cytosol)